Acetoin degradation in Enemella evansiae

Class: Ketone degradation. Proteins placed by automatic annotation (unreviewed entries).

Other members. Genes: CGZ94_05795 (A0A255GJN8)
